One subsystem of EMBL GEMs Nocardia rhamnosiphila NBRC 108938 NRRL B 24637, a genome-scale metabolic model of Nocardia rhamnosiphila NBRC 108938 NRRL B 24637: 7 reactions and 1 gene.
The model file names no subsystems; reactions are grouped by the subsystem or pathway that their identifiers have in BiGG, VMH, KEGG or MetaCyc, so a group may be only a fragment of its pathway.

reaction | equation | compartment | EC | gene rule | PMID
FMN dependent monooxygenase  ethanesulfonate | O2 + Ethanesulfonate + Flavin mononucleotide reduced → Acetaldehyde + FMN + H+ + H2O + Sulfite | cytosol | - | NRH01S_RS29775 | -
FmnRD dependent monooxygenase  methanesulfonate | Methanesulfonate + O2 + Flavin mononucleotide reduced → Formaldehyde + FMN + H+ + H2O + Sulfite | cytosol | - | NRH01S_RS29775 | -
FMN dependent monooxygenase  butanesulfonate | O2 + Butanesulfonate + Flavin mononucleotide reduced → Butanal + FMN + H+ + H2O + Sulfite | cytosol | - | NRH01S_RS29775 | -
FMN dependent monooxygenase  hexanesulfonate | O2 + Flavin mononucleotide reduced + Hexanesulfonate → FMN + H+ + H2O + Sulfite + Hexanal | cytosol | - | NRH01S_RS29775 | -
FMN dependent monooxygenase  taurine | O2 + Taurine + Flavin mononucleotide reduced → FMN + H+ + H2O + Sulfite + Aminoacetaldehyde | cytosol | - | NRH01S_RS29775 | -
FMN dependent monooxygenase  sulfoacetate | O2 + Flavin mononucleotide reduced + Sulfoacetate → FMN + Glyoxylate + H+ + H2O + Sulfite | cytosol | - | NRH01S_RS29775 | -
FMN dependent monooxygenase  isethionate | O2 + Flavin mononucleotide reduced + Isethionate → FMN + Glycolaldehyde + H+ + H2O + Sulfite | cytosol | - | NRH01S_RS29775 | -

Subsystem: Phosphate and sulfur